L-proline biosynthesis in Halohasta litchfieldiae

Class: Amino-acid biosynthesis. Proteins placed by automatic annotation (unreviewed entries).

Sub-pathway: L-glutamate 5-semialdehyde from L-glutamate
Step 1 of 2: glutamate 5-kinase (EC 2.7.2.11). Genes: proB (SAMN05444271_11022, A0A1H6U919)
  L-glutamate + ATP = L-glutamyl 5-phosphate + ADP [RHEA:14877]
Step 2 of 2: glutamate-5-semialdehyde dehydrogenase (EC 1.2.1.41). Genes: proA (SAMN05444271_11023, A0A1H6UH46)
  L-glutamate 5-semialdehyde + phosphate + NADP(+) = L-glutamyl 5-phosphate + NADPH + H(+) [RHEA:19541]

Sub-pathway: L-proline from L-glutamate 5-semialdehyde
Step 1 of 1: pyrroline-5-carboxylate reductase (EC 1.5.1.2). Genes: proC (SAMN05444271_11021, A0A1H6UFY3)
  L-proline + NADP(+) = (S)-1-pyrroline-5-carboxylate + NADPH + 2 H(+) [RHEA:14109]
  L-proline + NAD(+) = (S)-1-pyrroline-5-carboxylate + NADH + 2 H(+) [RHEA:14105]
